# Protein biosynthesis > translation initiation > Pre-Initiation Complex (PIC) module > eIF2 Met-tRNA binding factor activity > eIF2-alpha kinase (GCN2)

Organism: Hordeum vulgare
Source: MapMan bin assignment (PLAZA 5.0)

Genes assigned to this bin (1):
- Horvu_MOREX_2H01G513400

Identifier: 17.4.1.2.5
Parent bin: Protein biosynthesis > translation initiation > Pre-Initiation Complex (PIC) module > eIF2 Met-tRNA binding factor activity
